Siroheme biosynthesis in Maridesulfovibrio salexigens DSM 2638

Class: Porphyrin-containing compound metabolism. Proteins placed by automatic annotation (unreviewed entries).

Sub-pathway: sirohydrochlorin from precorrin-2
Step 1 of 1: precorrin-2 dehydrogenase (EC 1.3.1.76). Genes: Desal_1968 (C6BV53)
  precorrin-2 + NAD(+) = sirohydrochlorin + NADH + 2 H(+) [RHEA:15613]

Not placed at a step:
Other members. Genes: Desal_0251 (C6BW74)
